Organism: Phormidium yuhuli AB48, genome GCF_023983615.1 (Cyanobacteriota); 8 of 12 orthologous groups of one pathway present.

- MetL1, Aspartate kinase (COG0527; EC 2.7.2.4): NEA10_RS07500 (WP_252664705.1, 602 aa)
- Asd, Aspartate-semialdehyde dehydrogenase (COG0136; EC 1.2.1.11): NEA10_RS05035 (WP_252664166.1, 351 aa)
- DapA, 4-hydroxy-tetrahydrodipicolinate synthase (COG0329; EC 4.3.3.7): NEA10_RS05030 (WP_252664165.1, 296 aa)
- DapB, 4-hydroxy-tetrahydrodipicolinate reductase (COG0289; EC 1.17.1.8): NEA10_RS08935 (WP_252664996.1, 275 aa)
- AbgB, N-acetyldiaminopimelate deacetylase (COG1473; EC 3.5.1.47): NEA10_RS00275 (WP_252663245.1, 411 aa), NEA10_RS02755 (WP_252663691.1, 393 aa)
- DapF, Diaminopimelate epimerase (COG0253; EC 5.1.1.7): NEA10_RS09250 (WP_252665056.1, 279 aa)
- LysA, Diaminopimelate decarboxylase (COG0019; EC 4.1.1.20): NEA10_RS17865 (WP_252662693.1, 467 aa)
- LysX, LysW-2-aminoadipate ligase (COG0189; EC 6.3.2.43): NEA10_RS10010 (WP_252665197.1, 325 aa), NEA10_RS19190 (WP_252662945.1, 301 aa)
Not found in this genome: DapD (COG2171), ARO8 (COG1167), Lys2b (COG3320), Saccharopine reductase (COG1748)

Pathway or system: Lysine biosynthesis.
